One carbon pool by folate - Candidatus Hepatoplasma vulgare
KEGG pathway hvu00670
Organism: Candidatus Hepatoplasma vulgare (Prokaryotes > Bacteria > Mycoplasmatota > Hepatoplasma)
Derived from the reference map by orthology, which does not show that the pathway is active here.
Class: Metabolism > Metabolism of cofactors and vitamins

C1-unit interconversion, prokaryotes (module M00140, partly present):
Step 1: Tetrahydrofolate <=> 5,10-Methylenetetrahydrofolate. 5,10-Methylenetetrahydrofolate + Glycine + H2O <=> Tetrahydrofolate + L-Serine (R00945, EC 2.1.2.1). Catalysed by glycine hydroxymethyltransferase: glyA (HPAVJP_0470).
Step 2: 5,10-Methylenetetrahydrofolate <=> 5,10-Methenyltetrahydrofolate. 5,10-Methylenetetrahydrofolate + NADP+ <=> 5,10-Methenyltetrahydrofolate + NADPH (R01220, EC 1.5.1.5). Catalysed by methylenetetrahydrofolate dehydrogenase (NADP+) / methenyltetrahydrofolate cyclohydrolase: folD (HPAVJP_1990).
Step 3: 5,10-Methenyltetrahydrofolate <=> 10-Formyltetrahydrofolate. 5,10-Methenyltetrahydrofolate + H2O <=> 10-Formyltetrahydrofolate + H+ (R01655, EC 3.5.4.9). Catalysed by methylenetetrahydrofolate dehydrogenase (NADP+) / methenyltetrahydrofolate cyclohydrolase: folD.
Step 4: 10-Formyltetrahydrofolate <=> Tetrahydrofolate. Reaction R00943. No gene is listed for this step.

Further reactions:
- L-Methionine => S-Adenosyl-L-methionine. Orthophosphate + Diphosphate + S-Adenosyl-L-methionine <=> ATP + L-Methionine + H2O (R00177, EC 2.5.1.6). Catalysed by S-adenosylmethionine synthetase: metK (HPAVJP_1940).
- Dihydrofolate <=> Tetrahydrofolate. Tetrahydrofolate + NAD+ <=> Dihydrofolate + NADH + H+ (R00936, EC 1.5.1.3). Catalysed by dihydrofolate reductase: folA (HPAVJP_5340).
- Dihydrofolate <=> Tetrahydrofolate. Tetrahydrofolate + NADP+ <=> Dihydrofolate + NADPH + H+ (R00939, EC 1.5.1.3). Catalysed by dihydrofolate reductase: folA.
- Folate => Tetrahydrofolate. Tetrahydrofolate + 2 NAD+ <=> Folate + 2 NADH + 2 H+ (R00937, EC 1.5.1.3). Catalysed by dihydrofolate reductase: folA.
- Folate => Tetrahydrofolate. Tetrahydrofolate + 2 NADP+ <=> Folate + 2 NADPH + 2 H+ (R00940, EC 1.5.1.3). Catalysed by dihydrofolate reductase: folA.
- Folate <=> Dihydrofolate. Dihydrofolate + NAD+ <=> Folate + NADH + H+ (R02235, EC 1.5.1.3). Catalysed by dihydrofolate reductase: folA.
- Folate <=> Dihydrofolate. Dihydrofolate + NADP+ <=> Folate + NADPH + H+ (R02236, EC 1.5.1.3). Catalysed by dihydrofolate reductase: folA.

Other genes on the map:
- HPAVJP_4160: dihydrolipoyl dehydrogenase [K00382; EC 1.8.1.4]
